Protein biosynthesis > organelle machinery > mitochondrial ribosome > large ribosomal subunit proteome > component mtRPL33
Triticum aestivum, MapMan bin assignment (PLAZA 5.0)

Identifier: 17.7.1.1.28
Parent bin: Protein biosynthesis > organelle machinery > mitochondrial ribosome > large ribosomal subunit proteome

Genes assigned to this bin (6):
- LOC123058596 (50S ribosomal protein L33)
- LOC123062823 (50S ribosomal protein L33)
- LOC123070858 (50S ribosomal protein L33)
- LOC123074781 (50S ribosomal protein L33)
- LOC123139991 (50S ribosomal protein L33)
- LOC123182621 (50S ribosomal protein L33)
